Galactose metabolism in Gemmobacter aquatilis

Class: Carbohydrate metabolism. Proteins placed by automatic annotation (unreviewed entries).

Member: UDP-glucose 4-epimerase (EC 5.1.3.2). Genes: SAMN04488103_1165 (A0A1H8N1F3)
  UDP-alpha-D-glucose = UDP-alpha-D-galactose [RHEA:22168]
